Protein lipoylation via endogenous pathway in Mangrovimonas spongiae

Class: Protein modification. Proteins placed by automatic annotation (unreviewed entries).

Sub-pathway: protein N(6)-(lipoyl)lysine from octanoyl-[acyl-carrier-protein]
Step 1 of 2: lipoyl(octanoyl) transferase (EC 2.3.1.181). Genes: lipB (EJA19_04340, A0A428K718)
  octanoyl-[ACP] + L-lysyl-[protein] = N(6)-octanoyl-L-lysyl-[protein] + holo-[ACP] + H(+) [RHEA:17665]
Step 2 of 2: lipoyl synthase (EC 2.8.1.8). Genes: lipA (EJA19_03885, A0A428K6Z0)
  [[Fe-S] cluster scaffold protein carrying a second [4Fe-4S](2+) cluster] + N(6)-octanoyl-L-lysyl-[protein] + 2 oxidized [2Fe-2S]-[ferredoxin] + 2 S-adenosyl-L-methionine + 4 H(+) = [[Fe-S] cluster scaffold protein] + N(6)-[(R)-dihydrolipoyl]-L-lysyl-[protein] + 4 Fe(3+) + 2 hydrogen sulfide + 2 5'-deoxyadenosine + 2 L-methionine + 2 reduced [2Fe-2S]-[ferredoxin] [RHEA:16585]
